Organism: Plasmodium falciparum

Inferred computationally, by protein orthology, from the curated human pathway; names of forms and residue numbers follow that pathway's proteins.

Steps:

Step 1: uridine + phosphate => alpha-D-ribose 1-phosphate + uracil
(d)Ura + Pi => R1P, dRibP + Ura
Location: cytosol
Enzyme or catalyst: UPP1, UPP2, uridine phosphorylase activity (EC 2.4.2.3)
Where:
  (d)Ura = any of Ura-Rib, dU
  Ura-Rib = uridine
  dU = 2'-deoxyuridine
  R1P, dRibP = any of R1P, dRibP
  R1P = alpha-D-ribose 1-phosphate(2-)
  dRibP = 2-deoxy-D-ribofuranose 1-phosphate(2-)
  Ura = uracil
  UPP1, UPP2 = any of UPP1 dimer, UPP2 (PNP)
  UPP1 dimer = complex of 2 UPP1 (PNP)
Evidence (PubMed): 12849978, 7488099, 19291308

Genes (1): PNP

Name of the pathway: Pyrimidine catabolism
Reactome R-PFA-73621; GO: pyrimidine nucleoside catabolic process (GO:0046135)

Parent pathway: Nucleotide catabolism

Evidence (PubMed): 10989446, 3090932